Glutathione metabolism in Vulcanisaeta distributa (strain DSM 14429 / JCM 11212 / NBRC 100878 / IC-017)
Subsystem of Path2Models BMID000000141515, a genome-scale metabolic model of Vulcanisaeta distributa (strain DSM 14429 / JCM 11212 / NBRC 100878 / IC-017). It holds 11 reactions and 11 genes.
The model assigns no subsystems; reactions are grouped by the KEGG pathway of their KEGG reaction, so a group may be only a fragment of its pathway. Arrows are two-way because the pipeline did not curate directions.

1. S-adenosylmethioninamine:spermidine 3-aminopropyltransferase, EC 2.5.1.16, 2.5.1.22
   H(+) + 5'-S-methyl-5'-thioadenosine + spermine(4+) <-> spermidine(3+) + S-adenosylmethioninaminium  (intracellular)
   Genes: speE

2. S-adenosylmethioninamine:putrescine 3-aminopropyltransferase, EC 2.5.1.16
   H(+) + spermidine(3+) + 5'-S-methyl-5'-thioadenosine <-> putrescine + S-adenosylmethioninaminium  (intracellular)
   Genes: speE or MetaCyc_GHT7_506_MONOMER

3. S-adenosylmethioninamine:cadaverine 3-aminopropyltransferase, EC 2.5.1.16
   H(+) + 5'-S-methyl-5'-thioadenosine + aminopropylcadaverine <-> S-adenosylmethioninaminium + cadaverine  (intracellular)
   Genes: speE

4. (5-Glutamyl)-peptide:amino-acid 5-glutamyltransferase, EC 2.3.2.2
   H2O + R-S-Glutathione <-> H(+) + R-S-Cysteinylglycine + L-glutamate  (intracellular)
   Genes: VDIS_RS00150

5. R04951, EC 3.4.11.1, 3.4.11.2, 3.4.11.23, 3.4.13.-
   H2O + R-S-Cysteinylglycine <-> S-alkyl-L-cysteine + glycine  (intracellular)
   Genes: VDIS_RS07510

6. L-cysteinylglycine dipeptidase, EC 3.4.11.1, 3.4.11.2, 3.4.11.23, 3.4.13.-, 3.4.13.18, 3.4.13.3
   H2O + L-cysteinylglycine <-> glycine + L-cysteine zwitterion  (intracellular)
   Genes: VDIS_RS07510

7. glutathione gamma-glutamylaminopeptidase, EC 2.3.2.2, 3.4.11.4, 3.4.19.13
   H2O + glutathione <-> L-cysteinylglycine + L-glutamate  (intracellular)
   Genes: VDIS_RS00150

8. glutathione:L-amino-acid 5-glutamyltransferase, EC 2.3.2.2
   H(+) + an L-amino acid + glutathione <-> 5-L-glutamyl amino acid + L-cysteinylglycine  (intracellular)
   Genes: VDIS_RS00150 or MetaCyc_GHT7_31_MONOMER

9. 5-oxo-L-proline amidohydrolase (ATP-hydrolysing), EC 3.5.2.9
   2 H2O + ATP + 5-oxo-L-prolinate <-> H(+) + ADP + L-glutamate + phosphate  (intracellular)
   Genes: MetaCyc_GHT7_566_MONOMER or MetaCyc_GHT7_1195_MONOMER

10. Isocitrate:NADP+ oxidoreductase (decarboxylating), EC 1.1.1.42
   CO(2) + 2-oxoglutarate + NADPH <-> NADP(+) + isocitrate(3-)  (intracellular)
   Genes: VDIS_RS09985

11. 6-phospho-D-gluconate:NADP+ 2-oxidoreductase (decarboxylating), EC 1.1.1.-, 1.1.1.44
   CO(2) + D-ribulose 5-phosphate(2-) + NADPH <-> 6-phosphonatooxy-D-gluconate + NADP(+)  (intracellular)
   Genes: MetaCyc_GHT7_385_MONOMER or MetaCyc_GHT7_1451_MONOMER or MetaCyc_GHT7_2586_MONOMER

Genes: speE, MetaCyc_GHT7_506_MONOMER, VDIS_RS07510, VDIS_RS00150, VDIS_RS09985, MetaCyc_GHT7_31_MONOMER, MetaCyc_GHT7_385_MONOMER, MetaCyc_GHT7_1451_MONOMER, MetaCyc_GHT7_2586_MONOMER, MetaCyc_GHT7_566_MONOMER, MetaCyc_GHT7_1195_MONOMER